One subsystem of AGORA2 Bifidobacterium adolescentis ERR2230077, a genome-scale metabolic model of Bifidobacterium adolescentis ERR2230077, version 2.01: 3 reactions and 1 gene.

- Dimethylallyl diphosphate + Isopentenyl diphosphate => Geranyl diphosphate + Diphosphate in the cytosol. Dimethylallyltranstransferase (EC 2.5.1.1), encoded by unknown gene and ERR2230077.contigs.RAST.CDS.636 and unknown genes.
- Geranyl diphosphate + Isopentenyl diphosphate => Farnesyl diphosphate + Diphosphate in the cytosol. Geranyltranstransferase (EC 2.5.1.10), encoded by unknown genes and ERR2230077.contigs.RAST.CDS.636 and unknown gene.
- Farnesyl diphosphate + Isopentenyl diphosphate => 2-trans,6-trans,10-trans-geranylgeranyl diphosphate(3-) + Diphosphate in the cytosol. Farnesyltranstransferase (EC 2.5.1.29), encoded by ERR2230077.contigs.RAST.CDS.636.

Subsystem: Cholesterol metabolism